Peroxisome - Candidatus Haliotispira prima
KEGG pathway hpri04146
Organism: Candidatus Haliotispira prima (Prokaryotes > Bacteria > Spirochaetota > Haliotispira)
The steps and any description are KEGG's general ones. This genome's genes are matched to them by orthology.
Only part of this genome's gene assignments is listed here.
Class: Cellular Processes > Transport and catabolism

Peroxisomes are essential organelles that play a key role in redox signalling and lipid homeostasis. They contribute to many crucial metabolic processes such as fatty acid oxidation, biosynthesis of ether lipids and free radical detoxification. The biogenesis of peroxisomes starts with the early peroxins PEX3, PEX16 and PEX19 and proceeds via several steps. The import of membrane proteins into peroxisomes needs PEX19 for recognition, targeting and insertion via docking at PEX3. Matrix proteins in the cytosol are recognized by peroxisomal targeting signals (PTS) and transported to the docking complex at the peroxisomal membrane. Peroxisomes' deficiencies lead to severe and often fatal inherited peroxisomal disorders (PD). PDs are usually classified in two groups. The first group is disorders of peroxisome biogenesis which include Zellweger syndrome, and the second group is single peroxisomal enzyme deficiencies.

## Genes
- P0082_02205: superoxide dismutase family protein [K04565; EC 1.15.1.1]
